Reactions with no subsystem in unclassified Clostridiales 5 (metagenomic species pangenome msp_0541) (part 1 of 3)
Subsystem of Gut microbiome atlas model msp_0541, a genome-scale metabolic model of unclassified Clostridiales 5 (metagenomic species pangenome msp_0541). It holds 481 reactions.

1. CoA:NAD+ oxidoreductase, EC 1.8.1.14
   NADH + H+ + CoA-disulfide => NAD + 2 CoA  (cytosol)

2. Triphosphate phosphohydrolase, EC 3.6.1.25, 3.6.1.1
   Phosphate + PPi => H2O + Triphosphate  (cytosol)

3. ATP:polyphosphate phosphotransferase, EC 2.7.4.1
   ADP + H+ + Triphosphate => ATP + PPi  (cytosol)

4. adenylate kinase (Inorganic triphosphate), EC 2.7.4.3
   AMP + H+ + Triphosphate <=> ADP + PPi  (cytosol)

5. Adenosine 3',5'-bisphosphate 3'(2')-phosphohydrolase, EC 3.1.3.7
   H2O + Adenosine 3-5-bisphosphate => Phosphate + AMP + H+  (cytosol)

6. S-Adenosyl-L-homocysteine aminohydrolase, EC 3.5.4.28
   NH3 + S-Inosyl-L-homocysteine => H2O + S-Adenosyl-homocysteine + H+  (cytosol)

7. S-Adenosyl-L-methionine:uroporphyrin-III C-methyltransferase, EC 2.1.1.107
   2 S-Adenosyl-L-methionine + 2 H+ + Uroporphyrin III <=> 2 S-Adenosyl-homocysteine + Sirohydrochlorin  (cytosol)

8. uroporphyrinogen methyltransferase, EC 2.1.1.107
   2 S-Adenosyl-L-methionine + UroporphyrinogenIII <=> 2 S-Adenosyl-homocysteine + 4 H+ + Sirohydrochlorin  (cytosol)

9. sirohydrochlorin ferrochelatase
   Fe2+ + Sirohydrochlorin <=> 2 H+ + Siroheme  (cytosol)

10. Biomass_Bacteria
   54.613 H2O + 59.98 ATP + 0.001787 NAD + 4.5e-05 NADH + 0.000335 NADPH + 0.000112 NADP + 0.000168 CoA + 0.01128 NH3 + 0.000223 FAD + 0.000223 Pyridoxal phosphate + 0.000223 S-Adenosyl-L-methionine + 0.000279 Acetyl-CoA + 0.2557 L-Glutamate + 0.000223 Heme + 0.003008 Mn2+ + 0.5953 Glycine + 0.003008 Zn2+ + 0.4991 L-Alanine + 0.2091 GTP + 0.3334 L-Lysine + 0.2342 L-Aspartate + 0.000223 GSH + 0.00376 Sulfate + 0.2874 L-Arginine + 0.1298 CTP + 0.2557 L-Glutamine + 0.2097 L-Serine + 0.000223 TPP + 0.003008 Cu2+ + 0.1493 L-Methionine + 0.1401 UTP + 0.004512 Ca2+ + 0.05523 L-Tryptophan + 0.18 L-Phenylalanine + 0.134 L-Tyrosine + 3.1e-05 Malonyl-CoA + 9.8e-05 Succinyl-CoA + 0.08899 L-Cysteine + 0.000223 Tetrahydrofolate + 0.004512 Cl- + 0.4378 L-Leucine + 0.02481 dATP + 0.03327 Putrescine + 0.0921 L-Histidine + 0.000223 5-10-Methylenetetrahydrofolate + 0.2148 L-Proline + 0.2342 L-Asparagine + 0.003008 Co2+ + 0.4119 L-Valine + 0.2465 L-Threonine + 0.000223 10-Formyltetrahydrofolate + 0.000223 Chorismate + 0.000223 Riboflavin + 0.02561 dGTP + 0.007519 Mg + 0.006744 Spermidine + 0.2823 L-Isoleucine + 0.000223 5-Methyltetrahydrofolate + 0.02561 dCTP + 0.02481 TTP + 0.000223 Siroheme + 5.5e-05 Bactoprenyl diphosphate + 0.006767 Fe2+ + 0.006767 fe3 + 0.001345 two linked disacharide tripeptide murein units (uncrosslinked, middle of chain) + 0.000605 two disacharide linked murein units, tripeptide crosslinked tetrapeptide (A2pm->D-ala) (middle of chain) + 0.005381 two linked disacharide tetrapeptide murein units (uncrosslinked, middle of chain) + 0.005448 two disacharide linked murein units, tetrapeptide corsslinked tetrapeptide (A2pm->D-ala) (middle of chain) + 0.000673 three disacharide linked murein units (tetrapeptide crosslinked tetrapeptide (A2pm->D-ala) & tetrapeptide corsslinked tetrapeptide (A2pm->D-ala)) (middle of chain) => 59.81 ADP + 58.8062 Phosphate + 0.7498 PPi + 59.81 H+ + Biomass  (cytosol)

11. 2,3-Diaminopropionate ammonia-lyase, EC 4.3.1.15
   H2O + H+ + 2,3-Diaminopropionate => 2 NH3 + Pyruvate  (cytosol)

12. Cystathionine L-homocysteine-lyase (deaminating), EC 4.4.1.8
   H2O + Cystathionine <=> NH3 + Pyruvate + Homocysteine  (cytosol)

13. 2-Acetolactate pyruvate-lyase (carboxylating), EC 2.2.1.6
   TPP + ALCTT <=> Pyruvate + 2-Hydroxyethyl-ThPP  (cytosol)

14. rxn05938, EC 1.2.7.1
   CoA + Pyruvate + Oxidizedferredoxin => CO2 + Acetyl-CoA + H+ + Reducedferredoxin  (cytosol)

15. Acetyl-CoA:maltose O-acetyltransferase, EC 2.3.1.79
   Acetyl-CoA + Maltose => CoA + Acetyl-maltose  (cytosol)

16. Acetyl-CoA:kanamycin-B N6'-acetyltransferase, EC 2.3.1.82
   Acetyl-CoA + Bekanamycin => CoA + H+ + N6'-Acetylkanamycin-B  (cytosol)

17. Acetyl-CoA:chloramphenicol O3-acetyltransferase, EC 2.3.1.28
   Acetyl-CoA + Chloramphenicol => CoA + Chloramphenicol 3-acetate  (cytosol)

18. Acyl-CoA:acetate CoA-transferase, EC 2.8.3.8
   Acetate + Acyl-CoA <=> Acetyl-CoA + Alkanate  (cytosol)

19. Acetyl-CoA:2-deoxystreptamine-antibiotic N3'-acetyltransferase, EC 2.3.1.81
   Acetyl-CoA + 2-Deoxystreptamine antibiotic => CoA + N3'-Acetyl-2-deoxystreptamine antibiotic  (cytosol)

20. D-glucose O-acetyltransferase, EC 2.3.1.79
   Acetyl-CoA + D-Glucose => CoA + 6-Acetyl-D-glucose  (cytosol)

21. Acetyl-CoA:hexanoate-CoA transferase, EC 2.8.3.8
   Acetyl-CoA + Hexanoate <=> Acetate + Hexanoyl-CoA  (cytosol)

22. Acetate:citrate-(pro-3S)-lyase(thiol-form) ligase (AMP-forming), EC 6.2.1.22
   ATP + Acetate + H+ + Citrate (pro-3S)-lyase (thiol form) <=> PPi + AMP + Citrate (pro-3S)-lyase (acetyl form)  (cytosol)

23. acetyl-[acyl-carrier-protein]: malonateS-[acyl-carrier-protein]transferase, EC 2.3.1.187
   Malonate + Acetyl-ACP <=> Acetate + Malonyl-acyl-carrierprotein-  (cytosol)

24. Spermidine acetyltransferase (N8), EC 2.3.1.57
   Acetyl-CoA + Spermidine => CoA + H+ + N8-Acetylspermidine  (cytosol)

25. Spermidine acetyltransferase (spermine), EC 2.3.1.57
   2 Acetyl-CoA + Spermine => 2 CoA + 2 H+ + N1,N12-Diacetylspermine  (cytosol)

26. alpha-ketoglutarate:CoA ligase, EC 4.1.3.-
   Acetyl-CoA + 2-Oxoglutarate => CoA + H+ + trans-homoaconitate  (cytosol)

27. Acetyl-CoA:histone acetyltransferase, EC 2.3.1.48
   Acetyl-CoA + Histone-L-lysine => CoA + Acetylhistone  (cytosol)

28. acetyl-CoA:phosphinothricin N-acetyltransferase, EC 2.3.1.183
   Acetyl-CoA + Phosphinothricin <=> CoA + N-Acetylphinothricin  (cytosol)

29. Ferredoxin:NADP+ oxidoreductase, EC 1.18.1.2
   NADP + H+ + Reducedferredoxin <=> NADPH + Oxidizedferredoxin  (cytosol)

30. Reduced ferredoxin:H+ oxidoreductase, EC 1.12.7.2
   2 Oxidizedferredoxin + H2 => 2 H+ + 2 Reducedferredoxin  (cytosol)

31. 2-oxoglutarate synthase (rev), EC 1.2.7.3
   CO2 + H+ + Succinyl-CoA + Reducedferredoxin <=> CoA + 2-Oxoglutarate + Oxidizedferredoxin  (cytosol)

32. 4-Hydroxy-L-glutamate:2-oxoglutarate aminotransferase, EC 2.6.1.23, 2.6.1.1
   2-Oxoglutarate + 4-Hydroxy-L-glutamate <=> L-Glutamate + 4-Hydroxy-2-oxoglutarate  (cytosol)

33. 10-Formyltetrahydrofolate:L-glutamate ligase (ADP-forming), EC 6.3.2.12, 6.3.2.17
   ATP + L-Glutamate + 10-Formyltetrahydrofolate => ADP + Phosphate + H+ + 10-Formyl-THF-L-glutamate  (cytosol)

34. 10-Formyltetrahydrofolyl L-glutamate:L-glutamate gamma-ligase, EC 6.3.2.17
   ATP + L-Glutamate + 10-Formyl-THF-L-glutamate => ADP + Phosphate + H+ + 10-Formyl-THF-polyglutamate  (cytosol)

35. (5-Glutamyl)-peptide:amino-acid 5-glutamyltransferase, EC 2.3.2.2
   L-Glutamate + H+ + L-3-Cyanoalanine => H2O + CO2 + gamma-Glutamyl-3-aminopropiononitrile  (cytosol)

36. (5-Glutamyl)-peptide:amino-acid 5-glutamyltransferase, EC 2.3.2.2
   H2O + R-S-Glutathione <=> L-Glutamate + R-S-Alanylglycine  (cytosol)

37. rxn11732, EC 1.1.1.95
   NADH + 2-Oxoglutarate + H+ => NAD + 2-Hydroxyglutarate  (cytosol)

38. 2-oxobutanoate:ferredoxin 2-oxidoreductase (CoA-propionylating), EC 1.2.7.1, 1.2.7.2
   CoA + 2-Oxobutyrate + Oxidizedferredoxin <=> CO2 + H+ + Propionyl-CoA + Reducedferredoxin  (cytosol)

39. 3-(indol-3-yl)pyruvate:ferredoxin oxidoreductase, EC 1.2.7.8
   CO2 + H+ + S-2-(Indol-3-yl)acetyl-CoA + Reducedferredoxin => CoA + Indolepyruvate + Oxidizedferredoxin  (cytosol)

40. Ferredoxin:NAD oxidoreductase, EC 1.18.1.3
   NADH + Oxidizedferredoxin => NAD + H+ + Reducedferredoxin  (cytosol)

41. Phosphoenolpyruvate:protein-L-histidine N-pros-phosphotransferase, EC 2.7.3.9
   Pyruvate + H+ + Protein N-pros-phosphohistidine => Phosphoenolpyruvate + Protein histidine  (cytosol)

42. CTP:pyruvate O2-phosphotransferase, EC 2.7.1.40
   Phosphoenolpyruvate + CDP => Pyruvate + CTP  (cytosol)

43. PDH2, EC 1.2.7.1
   CoA + Pyruvate + FMN + H+ => CO2 + Acetyl-CoA + FMNH2  (cytosol)

44. TMDSf, EC 2.1.1.45
   5-10-Methylenetetrahydrofolate + dUMP + FMNH2 <=> FMN + Tetrahydrofolate + dTMP  (cytosol)

45. 5,6,7,8-Tetrahydrofolate:NAD+ oxidoreductase, EC 1.5.1.3
   NAD + Tetrahydrofolate => NADH + 3 H+ + Folate  (cytosol)

46. 5,6,7,8-Tetrahydrofolate:NADP+ oxidoreductase, EC 1.5.1.3
   NADP + Tetrahydrofolate => NADPH + 3 H+ + Folate  (cytosol)

47. glycine-cleavage system (lipoamide) irreversible, mitochondrial, EC 2.1.2.10
   Tetrahydrofolate + S-aminomethyldihydrolipoamide <=> NH3 + 5-10-Methylenetetrahydrofolate + Dihydrolipoamide  (cytosol)

48. 5-Methyltetrahyfrofolate:(acceptor) oxidoreductase, EC 1.5.1.20, 1.7.99.5
   5-10-Methylenetetrahydrofolate + FADH2 <=> FAD + 5-Methyltetrahydrofolate  (cytosol)

49. 5,10-Methylenetetrahydrofolate:tRNA-UpsiC, EC 2.1.1.74
   5-10-Methylenetetrahydrofolate + FADH2 + tRNA UpsiC => FAD + Tetrahydrofolate + tRNA TpsiC  (cytosol)

50. Dihydrolipoamide:NAD+ oxidoreductase, EC 1.8.1.4
   NAD + Dihydrolipoamide <=> NADH + H+ + Lipoamide  (cytosol)

51. glycine-cleavage complex (lipoamide), mitochondrial, EC 1.4.4.2
   Glycine + H+ + Lipoamide <=> CO2 + S-aminomethyldihydrolipoamide  (cytosol)

52. Glutaryl-CoA:dihydrolipoamide S-succinyltransferase, EC 2.3.1.61
   Glutaryl-CoA + Dihydrolipoamide <=> CoA + S-Glutaryldihydrolipoamide  (cytosol)

53. Hypothetical enzyme
   H2O + Pyruvate + Glyceraldehyde3-phosphate => Phosphate + CO2 + 1-Deoxy-D-xylulose  (cytosol)

54. thiazole synthesis from xylulose
   L-Tyrosine + L-Cysteine + 1-Deoxy-D-xylulose => H2O + CO2 + NH3 + Pyruvate + 2 H+ + 4-Methyl-5--2-hydroxyethyl-thiazole + 4-Hydroxy-benzylalcohol  (cytosol)

55. rxn90004, EC 2.7.1.40
   Pyruvate + dCTP <=> Phosphoenolpyruvate + dCDP  (cytosol)

56. UTP:pyruvate O2-phosphotransferase, EC 2.7.1.40
   UDP + Phosphoenolpyruvate => Pyruvate + UTP  (cytosol)

57. rxn90005, EC 2.7.1.40
   Pyruvate + TTP <=> Phosphoenolpyruvate + dTDP  (cytosol)

58. ITP:pyruvate O2-phosphotransferase, EC 2.7.1.40
   Phosphoenolpyruvate + IDP => Pyruvate + ITP  (cytosol)

59. ITP:D-hexose 6-phosphotransferase, EC 2.7.1.1
   D-Glucose + ITP => D-glucose-6-phosphate + IDP  (cytosol)

60. D-Glucose-6-phosphate ketol-isomerase, EC 5.3.1.9
   D-glucose-6-phosphate <=> D-fructose-6-phosphate  (cytosol)

61. D-Mannitol-1-phosphate:NAD+ 5-oxidoreductase, EC 1.1.1.17
   NAD + D-mannitol-1-phosphate <=> NADH + H+ + D-fructose-6-phosphate  (cytosol)

62. Pyrophosphate:D-fructose-6-phosphate 1-phosphotransferase, EC 2.7.1.90
   PPi + D-fructose-6-phosphate => Phosphate + H+ + D-fructose-1,6-bisphosphate  (cytosol)

63. CTP:D-fructose-6-phosphate 1-phosphotransferase, EC 2.7.1.11
   CTP + D-fructose-6-phosphate => CDP + D-fructose-1,6-bisphosphate  (cytosol)

64. UTP:D-fructose-6-phosphate 1-phosphotransferase, EC 2.7.1.11
   UTP + D-fructose-6-phosphate => UDP + D-fructose-1,6-bisphosphate  (cytosol)

65. ITP:D-fructose-6-phosphate 1-phosphotransferase, EC 2.7.1.11
   ITP + D-fructose-6-phosphate => IDP + D-fructose-1,6-bisphosphate  (cytosol)

66. ITP:D-hexose 6-phosphotransferase, EC 2.7.1.1
   ITP + D-Hexose <=> IDP + D-Hexose 6-phosphate  (cytosol)

67. adentylate kinase (ITP), EC 2.7.4.3
   AMP + ITP <=> ADP + IDP  (cytosol)

68. D-Mannose-6-phosphate ketol-isomerase, EC 5.3.1.8
   D-mannose-6-phosphate <=> D-fructose-6-phosphate  (cytosol)

69. ITP:D-hexose 6-phosphotransferase, EC 2.7.1.1
   ITP + D-Fructose => D-fructose-6-phosphate + IDP  (cytosol)

70. ITP:D-hexose 6-phosphotransferase, EC 2.7.1.1
   ITP + D-Mannose => IDP + D-mannose-6-phosphate  (cytosol)

71. ITP:Sedoheptulose 7-phosphate 1-phosphotransferase, EC 2.7.1.11
   ITP + Sedoheptulose7-phosphate => IDP + Sedoheptulose 1,7-bisphosphate  (cytosol)

72. ITP:D-hexose 6-phosphotransferase, EC 2.7.1.1
   ITP + GLUM => IDP + D-Glucosamine phosphate  (cytosol)

73. ITP:D-hexose 6-phosphotransferase, EC 2.7.1.1
   ITP + Sorbitol => IDP + Sorbitol 6-phosphate  (cytosol)

74. N-Acylneuraminate 9-phosphate pyruvate-lyase, EC 2.5.1.57
   H2O + Phosphoenolpyruvate + N-Acyl-D-mannosamine 6-phosphate => Phosphate + H+ + N-Acylneuraminate 9-phosphate  (cytosol)

75. UTP:Sedoheptulose 7-phosphate 1-phosphotransferase, EC 2.7.1.11
   UTP + Sedoheptulose7-phosphate => UDP + Sedoheptulose 1,7-bisphosphate  (cytosol)

76. UDP-N-acetylglucosamine diphosphorylase, EC 2.7.7.23
   UTP + N-Acetyl-D-glucosamine1-phosphate <=> PPi + UDP-N-acetyl-D-galactosamine  (cytosol)

77. UDP-N-acetyl-D-galactosamine pyrophosphohydrolase (periplasm), EC 3.6.1.45
   H2O + UDP-N-acetyl-D-galactosamine => UMP + N-Acetyl-D-galactosamine 1-phosphate  (cytosol)

78. UDPMurAc(oyl-L-Ala-D-gamma-Glu-L-Lys-D-Ala-D-Ala):undecaprenyl-, EC 2.7.8.13
   Undecaprenylphosphate + UDP-N-acetylmuramoyl-L-alanyl-D-glutamyl-L-lysyl-D-alanyl-D-alanine <=> UMP + N-acetylmuramoyl-L-alanyl-D-glutamyl-L-lysyl-D-alanyl-D-alanine-diphosphoundecaprenol  (cytosol)

79. UDP-N-acetylglucosamine-N-acetylmuramyl-(pentapeptide)pyrophosphoryl-undecaprenol N-acetylglucosamine transferase, EC 2.4.1.227
   UDP-N-acetylglucosamine + N-acetylmuramoyl-L-alanyl-D-glutamyl-L-lysyl-D-alanyl-D-alanine-diphosphoundecaprenol <=> UDP + Undecaprenyl-diphospho-N-acetylmuramoyl-(N-acetylglucosamine)-L-alanyl-D-glutamyl-L-lysyl-D-alanyl-D-alanine  (cytosol)

80. Undecaprenyl-diphospho-N-acetylmuramoyl-(N-acetylglucosamine)-, EC 6.3.1.2
   ATP + NH3 + Undecaprenyl-diphospho-N-acetylmuramoyl-(N-acetylglucosamine)-L-alanyl-D-glutamyl-L-lysyl-D-alanyl-D-alanine => ADP + Phosphate + H+ + Undecaprenyl-diphospho-N-acetylmuramoyl-(N-acetylglucosamine)-L-alanyl-D-glutaminyl-L-lysyl-D-alanyl-D-alanine  (cytosol)

81. N-acetyl-D-galactosamine 1-phosphatase (periplasm), EC 3.1.3.10
   H2O + N-Acetyl-D-galactosamine 1-phosphate => Phosphate + H+ + N-Acetyl-D-chondrosamine  (cytosol)

82. 4-hydroxy-benzyl-alcohol dehydrogenase
   NAD + 4-Hydroxy-benzylalcohol <=> NADH + H+ + p-Hydroxybenzaldehyde  (cytosol)

83. CTP:Sedoheptulose 7-phosphate 1-phosphotransferase, EC 2.7.1.11
   CTP + Sedoheptulose7-phosphate => CDP + Sedoheptulose 1,7-bisphosphate  (cytosol)

84. CDP-diacylglycerol synthetase (n-C12:0), EC 2.7.7.41
   CTP + 1,2-didodecanoyl-sn-glycerol 3-phosphate <=> PPi + CDP-1,2-didodecanoylglycerol  (cytosol)

85. Phosphatidylglycerol synthase (n-C12:0), EC 2.7.8.5
   Glycerol-3-phosphate + CDP-1,2-didodecanoylglycerol <=> CMP + Phosphatidylglycerophosphate didodecanoyl  (cytosol)

86. Phosphatidylserine syntase (n-C12:0), EC 2.7.8.8
   L-Serine + CDP-1,2-didodecanoylglycerol => CMP + H+ + phosphatidylserine didodecanoyl  (cytosol)

87. Phosphatidylserine decarboxylase (n-C12:0), EC 4.1.1.65
   2 H+ + phosphatidylserine didodecanoyl <=> CO2 + phosphatidylethanolamine didodecanoyl  (cytosol)

88. CDP-diacylglycerol synthetase (n-C14:0), EC 2.7.7.41
   CTP + 1,2-ditetradecanoyl-sn-glycerol 3-phosphate <=> PPi + CDP-1,2-ditetradecanoylglycerol  (cytosol)

89. Phosphatidylglycerol synthase (n-C14:0), EC 2.7.8.5
   Glycerol-3-phosphate + CDP-1,2-ditetradecanoylglycerol <=> CMP + Phosphatidylglycerophosphate ditetradecanoyl  (cytosol)

90. Phosphatidylserine syntase (n-C14:0), EC 2.7.8.8
   L-Serine + CDP-1,2-ditetradecanoylglycerol => CMP + H+ + phosphatidylserine ditetradecanoyl  (cytosol)

91. Phosphatidylserine decarboxylase (n-C14:0), EC 4.1.1.65
   2 H+ + phosphatidylserine ditetradecanoyl <=> CO2 + phosphatidylethanolamine ditetradecanoyl  (cytosol)

92. CDP-diacylglycerol synthetase (n-C14:1), EC 2.7.7.41
   CTP + 1,2-ditetradec-7-enoyl-sn-glycerol 3-phosphate <=> PPi + CDP-1,2-ditetradec-7-enoylglycerol  (cytosol)

93. Phosphatidylglycerol synthase (n-C14:1), EC 2.7.8.5
   Glycerol-3-phosphate + CDP-1,2-ditetradec-7-enoylglycerol <=> CMP + Phosphatidylglycerophosphate ditetradec-7-enoyl  (cytosol)

94. Phosphatidylserine syntase (n-C14:1), EC 2.7.8.8
   L-Serine + CDP-1,2-ditetradec-7-enoylglycerol => CMP + H+ + phosphatidylserine ditetradec-7-enoyl  (cytosol)

95. Phosphatidylserine decarboxylase (n-C14:1), EC 4.1.1.65
   2 H+ + phosphatidylserine ditetradec-7-enoyl <=> CO2 + phosphatidylethanolamine ditetradec-7-enoyl  (cytosol)

96. CDP-diacylglycerol synthetase (n-C16:0), EC 2.7.7.41
   CTP + 1,2-dihexadecanoyl-sn-glycerol 3-phosphate <=> PPi + CDP-1,2-dihexadecanoylglycerol  (cytosol)

97. Phosphatidylglycerol synthase (n-C16:0), EC 2.7.8.5
   Glycerol-3-phosphate + CDP-1,2-dihexadecanoylglycerol => CMP + Phosphatidylglycerophosphate dihexadecanoyl  (cytosol)

98. Phosphatidylserine syntase (n-C16:0), EC 2.7.8.8
   L-Serine + CDP-1,2-dihexadecanoylglycerol => CMP + H+ + phosphatidylserine dihexadecanoyl  (cytosol)

99. Phosphatidylserine decarboxylase (n-C16:0), EC 4.1.1.65
   2 H+ + phosphatidylserine dihexadecanoyl <=> CO2 + phosphatidylethanolamine dihexadecanoyl  (cytosol)

100. CDP-diacylglycerol synthetase (n-C16:1), EC 2.7.7.41
   CTP + 1,2-dihexadec-9-enoyl-sn-glycerol 3-phosphate <=> PPi + CDP-1,2-dihexadec-9-enoylglycerol  (cytosol)

101. Phosphatidylglycerol synthase (n-C16:1), EC 2.7.8.5
   Glycerol-3-phosphate + CDP-1,2-dihexadec-9-enoylglycerol <=> CMP + Phosphatidylglycerophosphate dihexadec-9-enoyl  (cytosol)

102. Phosphatidylserine syntase (n-C16:1), EC 2.7.8.8
   L-Serine + CDP-1,2-dihexadec-9-enoylglycerol => CMP + H+ + phosphatidylserine dihexadec-9-enoyl  (cytosol)

103. Phosphatidylserine decarboxylase (n-C16:1), EC 4.1.1.65
   2 H+ + phosphatidylserine dihexadec-9-enoyl <=> CO2 + phosphatidylethanolamine dihexadec-9enoyl  (cytosol)

104. CDP-diacylglycerol synthetase (n-C18:0), EC 2.7.7.41
   CTP + 1,2-dioctadecanoyl-sn-glycerol 3-phosphate <=> PPi + CDP-1,2-dioctadecanoylglycerol  (cytosol)

105. Phosphatidylglycerol synthase (n-C18:0), EC 2.7.8.5
   Glycerol-3-phosphate + CDP-1,2-dioctadecanoylglycerol <=> CMP + Phosphatidylglycerophosphate dioctadecanoyl  (cytosol)

106. Phosphatidylserine syntase (n-C18:0), EC 2.7.8.8
   L-Serine + CDP-1,2-dioctadecanoylglycerol => CMP + H+ + phosphatidylserine dioctadecanoyl  (cytosol)

107. Phosphatidylserine decarboxylase (n-C18:0), EC 4.1.1.65
   2 H+ + phosphatidylserine dioctadecanoyl <=> CO2 + phosphatidylethanolamine dioctadecanoyl  (cytosol)

108. CDP-diacylglycerol synthetase (n-C18:1), EC 2.7.7.41
   CTP + 1,2-dioctadec-11-enoyl-sn-glycerol 3-phosphate <=> PPi + CDP-1,2-dioctadec-11-enoylglycerol  (cytosol)

109. Phosphatidylglycerol synthase (n-C18:1), EC 2.7.8.5
   Glycerol-3-phosphate + CDP-1,2-dioctadec-11-enoylglycerol <=> CMP + Phosphatidylglycerophosphate dioctadec-11-enoyl  (cytosol)

110. Phosphatidylserine syntase (n-C18:1), EC 2.7.8.8
   L-Serine + CDP-1,2-dioctadec-11-enoylglycerol => CMP + H+ + phosphatidylserine dioctadec-11-enoyl  (cytosol)

111. Phosphatidylserine decarboxylase (n-C18:1), EC 4.1.1.65
   2 H+ + phosphatidylserine dioctadec-11-enoyl <=> CO2 + phosphatidylethanolamine dioctadec-11-enoyl  (cytosol)

112. ribonucleoside-triphosphate reductase (CTP) (flavodoxin)
   CTP + flavodoxin (reduced) <=> H2O + dCTP + flavodoxin (oxidized)  (cytosol)

113. flavodoxin reductase (NADPH), EC 1.18.1.2
   NADPH + H+ + flavodoxin (oxidized) <=> NADP + flavodoxin (reduced)  (cytosol)

114. ribonucleoside-triphosphate reductase (ATP) (flavodoxin)
   ATP + flavodoxin (reduced) <=> H2O + dATP + flavodoxin (oxidized)  (cytosol)

115. rxn90003, EC 2.7.2.3
   H+ + dATP + 3-Phosphoglycerate <=> dADP + 1,3-Bisphospho-D-glycerate  (cytosol)

116. rxn90002, EC 2.7.2.3
   H+ + 3-Phosphoglycerate + dGTP <=> 1,3-Bisphospho-D-glycerate + dGDP  (cytosol)

117. mevalonate kinase (ctp), EC 2.7.1.36
   CTP + Mevalonic acid => CDP + 5-phosphomevalonate  (cytosol)

118. phosphopantothenate-cysteine ligase, EC 6.3.2.5
   CTP + L-Cysteine + 4-phosphopantothenate => Phosphate + H+ + CDP + (R)-4'-Phosphopantothenoyl-L-cysteine  (cytosol)

119. isoheptadecanoyl-phosphatidate cytidylyltransferase, EC 2.7.7.41
   CTP + 1,2-diisoheptadecanoyl-sn-glycerol 3-phosphate <=> PPi + CDP-1,2-diisoheptadecanoylglycerol  (cytosol)

120. isoheptadecanoyl-CDPdiacylglycerol-serine O-phosphatidyltransferase, EC 2.7.8.8
   L-Serine + CDP-1,2-diisoheptadecanoylglycerol => CMP + H+ + Diisoheptadecanoylphosphatidylserine  (cytosol)

121. isoheptadecanoyl-CDPdiacylglycerol:sn-glycerol-3-phosphate 3-phosphatidyltransferase, EC 2.7.8.5
   Glycerol-3-phosphate + CDP-1,2-diisoheptadecanoylglycerol => CMP + Diisoheptadecanoylphosphatidylglycerophosphate  (cytosol)

122. anteisoheptadecanoyl-phosphatidate cytidylyltransferase, EC 2.7.7.41
   CTP + 1,2-dianteisoheptadecanoyl-sn-glycerol 3-phosphate <=> PPi + CDP-1,2-dianteisoheptadecanoylglycerol  (cytosol)

123. anteisoheptadecanoyl-CDPdiacylglycerol-serine O-phosphatidyltransferase, EC 2.7.8.8
   L-Serine + CDP-1,2-dianteisoheptadecanoylglycerol => CMP + H+ + Dianteisoheptadecanoylphosphatidylserine  (cytosol)

124. anteisoheptadecanoyl-CDPdiacylglycerol:sn-glycerol-3-phosphate 3-phosphatidyltransferase, EC 2.7.8.5
   Glycerol-3-phosphate + CDP-1,2-dianteisoheptadecanoylglycerol => CMP + Dianteisoheptadecanoylphosphatidylglycerophosphate  (cytosol)

125. isotetradecanoyl-phosphatidate cytidylyltransferase, EC 2.7.7.41
   CTP + 1,2-diisotetradecanoyl-sn-glycerol 3-phosphate <=> PPi + CDP-1,2-diisotetradecanoylglycerol  (cytosol)

126. isotetradecanoyl-CDPdiacylglycerol-serine O-phosphatidyltransferase, EC 2.7.8.8
   L-Serine + CDP-1,2-diisotetradecanoylglycerol => CMP + H+ + Diisotetradecanoylphosphatidylserine  (cytosol)

127. isotetradecanoyl-CDPdiacylglycerol:sn-glycerol-3-phosphate 3-phosphatidyltransferase, EC 2.7.8.5
   Glycerol-3-phosphate + CDP-1,2-diisotetradecanoylglycerol => CMP + Diisotetradecanoylphosphatidylglycerophosphate  (cytosol)

128. isopentadecanoyl-phosphatidate cytidylyltransferase, EC 2.7.7.41
   CTP + 1,2-diisopentadecanoyl-sn-glycerol 3-phosphate <=> PPi + CDP-1,2-diisopentadecanoylglycerol  (cytosol)

129. isopentadecanoyl-CDPdiacylglycerol-serine O-phosphatidyltransferase, EC 2.7.8.8
   L-Serine + CDP-1,2-diisopentadecanoylglycerol => CMP + H+ + Diisopentadecanoylphosphatidylserine  (cytosol)

130. isopentadecanoyl-CDPdiacylglycerol:sn-glycerol-3-phosphate 3-phosphatidyltransferase, EC 2.7.8.5
   Glycerol-3-phosphate + CDP-1,2-diisopentadecanoylglycerol => CMP + Diisopentadecanoylphosphatidylglycerophosphate  (cytosol)

131. anteisopentadecanoyl-phosphatidate cytidylyltransferase, EC 2.7.7.41
   CTP + 1,2-dianteisopentadecanoyl-sn-glycerol 3-phosphate <=> PPi + CDP-1,2-dianteisopentadecanoylglycerol  (cytosol)

132. anteisopentadecanoyl-CDPdiacylglycerol-serine O-phosphatidyltransferase, EC 2.7.8.8
   L-Serine + CDP-1,2-dianteisopentadecanoylglycerol => CMP + H+ + Dianteisopentadecanoylphosphatidylserine  (cytosol)

133. anteisopentadecanoyl-CDPdiacylglycerol:sn-glycerol-3-phosphate 3-phosphatidyltransferase, EC 2.7.8.5
   Glycerol-3-phosphate + CDP-1,2-dianteisopentadecanoylglycerol => CMP + Dianteisopentadecanoylphosphatidylglycerophosphate  (cytosol)

134. isohexadecanoyl-phosphatidate cytidylyltransferase, EC 2.7.7.41
   CTP + 1,2-diisohexadecanoyl-sn-glycerol 3-phosphate <=> PPi + CDP-1,2-diisohexadecanoylglycerol  (cytosol)

135. isohexadecanoyl-CDPdiacylglycerol-serine O-phosphatidyltransferase, EC 2.7.8.8
   L-Serine + CDP-1,2-diisohexadecanoylglycerol => CMP + H+ + Diisohexadecanoylphosphatidylserine  (cytosol)

136. isohexadecanoyl-CDPdiacylglycerol:sn-glycerol-3-phosphate 3-phosphatidyltransferase, EC 2.7.8.5
   Glycerol-3-phosphate + CDP-1,2-diisohexadecanoylglycerol => CMP + Diisohexadecanoylphosphatidylglycerophosphate  (cytosol)

137. (S)-2-Aceto-2-hydroxybutanoate pyruvate-lyase (carboxylating), EC 2.2.1.6
   2-Oxobutyrate + 2-Hydroxyethyl-ThPP => TPP + 2-Aceto-2-hydroxybutanoate  (cytosol)

138. D-xylulose-5-phosphate:thiamin diphosphate, EC 2.2.1.1, 2.2.1.3
   TPP + D-Xylulose5-phosphate <=> Glyceraldehyde3-phosphate + 2-(1,2-Dihydroxyethyl)-TPP  (cytosol)

139. D-Sedoheptulose-7-phosphate:thiamin diphosphate, EC 2.2.1.1
   TPP + Sedoheptulose7-phosphate <=> ribose-5-phosphate + 2-(1,2-Dihydroxyethyl)-TPP  (cytosol)

140. Acetamide amidohydrolase, EC 3.5.1.4
   H2O + Acetamide => NH3 + Acetate  (cytosol)

141. trans-1,2-dihydrobenzene-1,2-diol:NADP+ oxidoreductase, EC 1.3.1.20
   NADP + trans-1,2-Dihydrobenzene-1,2-diol => NADPH + H+ + Catechol  (cytosol)

142. Glycerophosphodiester glycerophosphohydrolase, EC 3.1.4.46
   H2O + Glycerophosphodiester => Alcohol + Glycerol-3-phosphate  (cytosol)

143. thiol-containing-reductant:hydroperoxide oxidoreductase, EC 1.11.1.15
   H2O + Alcohol + R-S-S-R => 2 RSH + ROOH  (cytosol)

144. thiol-containing-reductant:hydroperoxide oxidoreductase, EC 1.11.1.15
   2 RSH + ROOH <=> H2O + ROH + R-S-S-R  (cytosol)

145. G3POA_BS, EC 2.3.1.15
   Glycerol-3-phosphate + 0.1 Palmitoyl-CoA + 0.03 strcoa + 0.03 Myristoyl-CoA + 0.07 fa11coa + 0.17 fa12coa + 0.01 fa1coa + 0.2 fa3coa + 0.34 fa4coa + 0.05 fa6coa <=> CoA + 0.01 1ag3p_BS  (cytosol)

146. glycerol-3-phosphate O-acyltransferase, EC 2.3.1.15
   Glycerol-3-phosphate + 0.1 Palmitoyl-CoA + 0.03 strcoa + 0.03 Myristoyl-CoA + 0.07 Iso-C17:0 CoA + 0.17 Anteiso-C17:0 CoA + 0.01 Iso-C14:0 CoA + 0.2 Iso-C15:0 CoA + 0.34 Anteiso-C15:0 CoA + 0.05 Iso-C16:0 CoA <=> CoA + 0.01 1ag3p_BS  (cytosol)

147. glycerol-3-phosphate acyltransferase (C12:0), EC 2.3.1.15
   Glycerol-3-phosphate + Dodecanoyl-ACP => ACP + 1-dodecanoyl-sn-glycerol 3-phosphate  (cytosol)

148. tetradecanoyl-ACP:[acyl-carrier-protein] transferase, EC 2.3.1.1
   CoA + Myristoyl-ACP <=> Myristoyl-CoA + ACP  (cytosol)

149. myristoyl-glycerol-3-phosphate O-acyltransferase, EC 2.3.1.15
   Glycerol-3-phosphate + Myristoyl-CoA => CoA + 1-tetradecanoyl-sn-glycerol 3-phosphate  (cytosol)

150. 1-tetradecanoyl-sn-glycerol 3-phosphate O-acyltransferase (n-C14:0), EC 2.3.1.51
   Myristoyl-ACP + 1-tetradecanoyl-sn-glycerol 3-phosphate => ACP + 1,2-ditetradecanoyl-sn-glycerol 3-phosphate  (cytosol)

151. 1-tetradec-7-enoyl-sn-glycerol 3-phosphate O-acyltransferase (n-C14:1), EC 2.3.1.51
   Tetradecenoyl-ACP + 1-tetradec-7-enoyl-sn-glycerol 3-phosphate <=> ACP + 1,2-ditetradec-7-enoyl-sn-glycerol 3-phosphate  (cytosol)

152. 1-octadec-7-enoyl-sn-glycerol 3-phosphate O-acyltransferase (n-C18:1), EC 2.3.1.51
   Octadecenoyl-ACP + 1-octadec-11-enoyl-sn-glycerol 3-phosphate <=> ACP + 1,2-dioctadec-11-enoyl-sn-glycerol 3-phosphate  (cytosol)

153. glycerol-3-phosphate acyltransferase (C14:1), EC 2.3.1.15
   Glycerol-3-phosphate + Tetradecenoyl-ACP <=> ACP + 1-tetradec-7-enoyl-sn-glycerol 3-phosphate  (cytosol)

154. glycerol-3-phosphate acyltransferase (C18:1), EC 2.3.1.15
   Glycerol-3-phosphate + Octadecenoyl-ACP <=> ACP + 1-octadec-11-enoyl-sn-glycerol 3-phosphate  (cytosol)

155. Lysophospholipase L1 (2-acylglycerophosphotidate, n-C18:1) (periplasm), EC 3.1.1.5
   H2O + 1-octadec-11-enoyl-sn-glycerol 3-phosphate => H+ + Glycerol-3-phosphate + octadecenoate  (cytosol)